Pathway: Fructose and mannose metabolism - Campylobacter ornithocola
KEGG pathway coj00051
Organism: Campylobacter ornithocola (Prokaryotes > Bacteria > Campylobacterota > Campylobacter)
Genes are placed on KEGG's reference pathway by orthology. The organism may not use every step.
Class: Metabolism > Carbohydrate metabolism

GDP-D-Rha biosynthesis, GDP-Man => GDP-D-Rha (module M01018, partly present):
Step 1: GDP-mannose => GDP-4-dehydro-6-deoxy-D-mannose. Reaction R00888. No gene is listed for this step.
Step 2: GDP-4-dehydro-6-deoxy-D-mannose <=> GDP-6-deoxy-D-mannose. GDP-6-deoxy-D-mannose + NAD+ <=> GDP-4-dehydro-6-deoxy-D-mannose + NADH + H+ (R03397, EC 1.1.1.281). Catalysed by GDP-4-dehydro-6-deoxy-D-mannose reductase: CORN_0312. Alternatively: GDP-6-deoxy-D-mannose + NADP+ <=> GDP-4-dehydro-6-deoxy-D-mannose + NADPH + H+ (R03399, EC 1.1.1.281). Catalysed by GDP-4-dehydro-6-deoxy-D-mannose reductase: CORN_0312.

Further reactions:
  D-Mannose 6-phosphate <=> D-Mannose 1-phosphate (R01818, EC 5.4.2.8). Catalysed by phosphomannomutase / phosphoglucomutase: CORN_0265.
  GDP-4-dehydro-6-deoxy-D-mannose => GDP-L-fucose. GDP-L-fucose + NADP+ <=> GDP-4-dehydro-6-deoxy-D-mannose + NADPH + H+ (R05692, EC 1.1.1.271). Catalysed by GDP-L-fucose synthase: CORN_0310.
  D-Fructose 1,6-bisphosphate => D-Fructose 6-phosphate. D-Fructose 1,6-bisphosphate + H2O <=> D-Fructose 6-phosphate + Orthophosphate (R00762, EC 3.1.3.11). Catalysed by fructose-1,6-bisphosphatase I: fbp (CORN_0811).
  D-Fructose 1,6-bisphosphate <=> D-Glyceraldehyde 3-phosphate. D-Fructose 1,6-bisphosphate <=> Glycerone phosphate + D-Glyceraldehyde 3-phosphate (R01068, EC 4.1.2.13). Catalysed by fructose-bisphosphate aldolase, class II: fbaA (CORN_0976).
  D-Glyceraldehyde 3-phosphate <=> Glycerone phosphate (R01015, EC 5.3.1.1). Catalysed by triosephosphate isomerase (TIM): tpiA (CORN_0422).
  D-Fructose 1-phosphate <=> Glycerone phosphate + D-Glyceraldehyde (R02568, EC 4.1.2.13). Catalysed by fructose-bisphosphate aldolase, class II: fbaA.
  L-Fuculose 1-phosphate => (S)-Lactaldehyde + Glycerone phosphate. L-Fuculose 1-phosphate <=> Glycerone phosphate + (S)-Lactaldehyde (R02262, EC 4.1.2.17). Catalysed by L-fuculose-phosphate aldolase: CORN_1247.
  D-Allose 6-phosphate <=> D-Allulose 6-phosphate (R09030, EC 5.3.1.6). Catalysed by ribose 5-phosphate isomerase B: rpiB (CORN_0769).
